Organism: Panicum hallii
Source: MapMan bin assignment (PLAZA 5.0)

Genes assigned to this bin (1):
- Pahal.1G419100

MapMan bin: Protein homeostasis > autophagy > phagophore expansion > ATG12-ATG5-ATG16 conjugation system > ubiquitin-fold protein (ATG12)
Identifier: 19.3.3.3.1
Parent bin: Protein homeostasis > autophagy > phagophore expansion > ATG12-ATG5-ATG16 conjugation system
